Cysteine and methionine metabolism in Winkia neuii
Subsystem of 33007.25 (emmamglass/ProbioticsAndWomensHealth), a genome-scale metabolic model of Winkia neuii. It holds 23 reactions and 25 genes.
The model file names no subsystems; reactions are grouped by the subsystem or pathway that their identifiers have in BiGG, VMH, KEGG or MetaCyc, so a group may be only a fragment of its pathway.
Gene identifiers with a prefix, such as egv:EGCR1_14415, appear to be sequence matches in KEGG and can belong to other species.

1. L-Cystine L-Cysteine-Lyase (Deaminating) (rxn01735_c), EC 4.4.1.1, 4.4.1.8
   L-Cystine + H2O ⇌ Thiocysteine + NH3 + Pyruvate  (cytosol)
   Genes: egv:EGCR1_14415 or mcu:HMPREF0573_10336 or asg:FB03_05160

2. Beta-cystathionase (rxn30634_c), EC 4.4.1.8
   (2R)-2-azaniumyl-4-{[(2R)-2-azaniumyl-2-carboxylatoethyl]sulfanyl}butanoate + H2O → NH3 + Pyruvate + Homocysteine  (cytosol)
   Genes: egv:EGCR1_14415 or mcu:HMPREF0573_10336 or asg:FB03_05160

3. 5-Methyltetrahydropteroyltriglutamate---Homocysteine S-Methyltransferase (rxn35284_c), EC 2.1.1.14
   Homocysteine + 5-Methyltetrahydropteroyltri-L-glutamate → Tetrahydropteroyltri-L-glutamate + L-Methionine  (cytosol)
   Genes: cfk:CFRA_05620 or tea:KUI_0338

4. Methionine Adenosyltransferase (rxn28979_c), EC 2.5.1.6
   L-Methionine + H2O + ATP → Phosphate + PPi + S-Adenosyl-L-methionine + H+  (cytosol)
   Genes: rain:Rai3103_09480 or crd:CRES_0890 or mcu:HMPREF0573_11248

5. DNA (cytosine-5-)-methyltransferase (rxn35283_c), EC 2.1.1.37
   S-Adenosyl-L-methionine + DNA cytosine ⇌ S-Adenosyl-homocysteine + DNA 5-methylcytosine + H+  (cytosol)
   Genes: rto:RTO_14860 or mcu:HMPREF0573_11246 or ank:AnaeK_3948 or nae:BHE16_09750 or blau:DQQ01_14690 or sgq:SGLAD_v1c04160

6. S-Adenosyl-L-homocysteine homocysteinylribohydrolase (rxn00143_c), EC 3.2.2.9
   H2O + S-Adenosyl-homocysteine ⇌ S-Ribosylhomocysteine + Adenine  (cytosol)
   Genes: acto:C3V41_08870

7. 5'-methylthioadenosine nucleosidase (rxn30734_c), EC 3.2.2.16, 3.2.2.9
   H2O + 5-Methylthioadenosine ⇌ 5-Methylthio-D-ribose + Adenine  (cytosol)
   Genes: acto:C3V41_08870

8. S-(5-deoxy-D-ribos-5-yl)-L-homocysteine homocysteine-lyase[(4S)-4,5-dihydroxypentan-2,3-dione-forming] (rxn14169_c), EC 4.4.1.21
   S-Ribosylhomocysteine → N-(3-Oxododecanoyl)homoserine lactone + Homocysteine  (cytosol)
   Genes: kii:KocCE7_08660

9. 5-Methyltetrahydrofolate:L-homocysteine S-methyltransferase (rxn00693_c), EC 2.1.1.13
   5-Methyltetrahydrofolate + Homocysteine ⇌ L-Methionine + Tetrahydrofolate  (cytosol)

10. 3-Mercaptolactate:NAD+ oxidoreductase (rxn02228_c), EC 1.1.1.27
   3-Mercaptolactate + NAD ⇌ Mercaptopyruvate + NADH + H+  (cytosol)
   Genes: avu:BK816_05760

11. CGT (rxn34671_c), EC 2.6.1.1, 2.6.1.3
   L-Glutamate + Mercaptopyruvate ⇌ 2-Oxoglutarate + L-Cysteine  (cytosol)
   Genes: aos:AXE84_02305

12. L-Cysteate:2-oxoglutarate aminotransferase (rxn33740_c), EC 2.6.1.1
   L-Cysteate + 2-Oxoglutarate ⇌ L-Glutamate + 3-Sulfopyruvate  (cytosol)
   Genes: aos:AXE84_02305

13. 3-Sulfino-L-Alanine:2-Oxoglutarate Aminotransferase (rxn33295_c), EC 2.6.1.1
   3-Sulfinoalanine + 2-Oxoglutarate ⇌ 3-Sulfinopyruvate + L-Glutamate  (cytosol)
   Genes: aos:AXE84_02305

14. (R)-2-hydroxyacid:NAD+ oxidoreductase (rxn04934_c), EC 1.1.1.272, 1.1.1.337
   (2R)-3-Sulfolactate + NAD ⇌ 3-Sulfopyruvate + NADH + H+  (cytosol)
   Genes: arca:HC352_06625

15. L-Cysteine Hydrogen-Sulfide-Lyase (Deaminating; Pyruvate-Forming) (rxn33352_c), EC 4.1.99.1, 4.4.1.1, 4.4.1.28
   H2O + L-Cysteine → NH3 + Pyruvate + H+ + H2S  (cytosol)
   Genes: egv:EGCR1_14415 or mcu:HMPREF0573_10336 or asg:FB03_05160

16. Cysteine Synthase (rxn32343_c), EC 2.5.1.47, 2.5.1.65
   H2S + O-Acetyl-L-serine → Acetate + L-Cysteine  (cytosol)
   Genes: actt:DDD63_08330

17. O-Acetyl-L-Homoserine:Hydrogen Sulfide S-(3-Amino-3-Carboxypropyl)Transferase (rxn35281_c), EC 2.5.1.49, 4.2.99.10
   O-Acetyl-L-homoserine + H2S → Acetate + Homocysteine  (cytosol)
   Genes: avu:BK816_04865

18. L-Serine hydro-lyase (deaminating) (rxn00426_c), EC 4.3.1.17
   L-Serine ⇌ Dehydroalanine + H2O  (cytosol)
   Genes: kpl:KPaMU14_00655

19. Homoserine O-Succinyltransferase (rxn33981_c), EC 2.3.1.46
   Succinyl-CoA + L-Homoserine → O-Succinyl-L-homoserine + CoA  (cytosol)
   Genes: soo:FBF35_01535

20. Acetyl-CoA:L-homoserine O-acetyltransferase (rxn01303_c), EC 2.3.1.31
   Acetyl-CoA + L-Homoserine → CoA + O-Acetyl-L-homoserine  (cytosol)
   Genes: soo:FBF35_01535

21. Serine Acetyltransferase (rxn27109_c), EC 2.3.1.30
   Acetyl-CoA + L-Serine ⇌ CoA + O-Acetyl-L-serine  (cytosol)
   Genes: amy:ADJ76_04020

22. Putrescine Aminopropyltransferase (rxn28988_c), EC 2.5.1.16
   S-Adenosylmethioninamine + Putrescine ⇌ Spermidine + H+ + 5-Methylthioadenosine  (cytosol)
   Genes: aeq:AEQU_1965

23. S-Adenosylmethioninamine:Spermidine 3-Aminopropyltransferase (rxn34576_c), EC 2.5.1.16, 2.5.1.22
   Spermine + H+ + 5-Methylthioadenosine ⇌ Spermidine + S-Adenosylmethioninamine  (cytosol)
   Genes: aeq:AEQU_1965

Genes: rto:RTO_14860, mcu:HMPREF0573_11246, ank:AnaeK_3948, nae:BHE16_09750, blau:DQQ01_14690, sgq:SGLAD_v1c04160, rain:Rai3103_09480, crd:CRES_0890, mcu:HMPREF0573_11248, cfk:CFRA_05620, tea:KUI_0338, actt:DDD63_08330, egv:EGCR1_14415, mcu:HMPREF0573_10336, asg:FB03_05160, avu:BK816_05760, arca:HC352_06625, avu:BK816_04865, acto:C3V41_08870, kpl:KPaMU14_00655, kii:KocCE7_08660, soo:FBF35_01535, aos:AXE84_02305, aeq:AEQU_1965, amy:ADJ76_04020